Organism: Enterococcus casseliflavus EC20. Proteins placed by automatic annotation (unreviewed entries).

Member: anhydro-N-acetylmuramic acid kinase (EC 2.7.1.170). Genes: anmK (ECBG_01991, C9A4Q6)
  1,6-anhydro-N-acetyl-beta-muramate + ATP + H2O = N-acetyl-D-muramate 6-phosphate + ADP + H(+) [RHEA:24952]

Pathway: 1,6-anhydro-N-acetylmuramate degradation (amino-sugar metabolism) in Enterococcus casseliflavus EC20.
